Organism: Crenobacter caeni. Proteins placed by automatic annotation (unreviewed entries).

Sub-pathway: heme O from protoheme
Step 1 of 1: heme o synthase (EC 2.5.1.141). Genes: ctaB (GZH52_12405, A0A6B2KTM2)
  heme b + (2E,6E)-farnesyl diphosphate + H2O = Fe(II)-heme o + diphosphate [RHEA:28070]

Pathway: heme O biosynthesis (porphyrin-containing compound metabolism) in Crenobacter caeni.
